Apoptosis - Bufo bufo (common toad)
KEGG pathway bbuf04210
Organism: Bufo bufo (common toad) (Eukaryotes > Animals > Amphibians > Anura)
Genes are placed on KEGG's reference pathway by orthology. The organism may not use every step.
Class: Cellular Processes > Cell growth and death

Apoptosis is a genetically programmed process for the elimination of damaged or redundant cells by activation of caspases (aspartate-specific cysteine proteases). The onset of apoptosis is controlled by numerous interrelating processes. The 'extrinsic' pathway involves stimulation of members of the tumor necrosis factor (TNF) receptor subfamily, such as TNFRI, CD95/Fas or TRAILR (death receptors), located at the cell surface, by their specific ligands, such as TNF-alpha, FasL or TRAIL, respectively. The 'intrinsic' pathway is activated mainly by non-receptor stimuli, such as DNA damage, ER stress, metabolic stress, UV radiation or growth-factor deprivation. The central event in the 'intrinsic' pathway is the mitochondrial outer membrane permeabilization (MOMP), which leads to the release of cytochrome c. These two pathways converge at the level of effector caspases, such as caspase-3 and caspase-7. The third major pathway is initiated by the constituents of cytotoxic granules (e.g. Perforin and Granzyme B) that are released by CTLs (cytotoxic T-cells) and NK (natural killer) cells. Granzyme B, similarly to the caspases, cleaves its substrates after aspartic acid residues, suggesting that this protease has the ability to activate members of the caspase family directly. It is the balance between the pro-apoptotic and anti-apoptotic signals that eventually determines whether cells will undergo apoptosis, survive or proliferate. TNF family of ligands activates anti-apoptotic or cell-survival signals as well as apoptotic signals. NGF and Interleukin-3 promotes the survival, proliferation and differentiation of neurons or hematopoietic cells, respectively. Withdrawal of these growth factors leads to cell death, as described above.

Interactions and regulation (reference wiring, genes placed by orthology):
Key: -> activation, -| inhibition, => induced expression, =| repressed expression, --- binding, -+- dissociation, ..> indirect effect, -/- lost interaction, ... state change.
TNFSF10 -> 120981141 [TNFRSF10A_B]
120981141 [TNFRSF10A_B] -> FADD
FADD -> 121008461 [CASP8]; 121007625 [CASP10]
121008461 [CASP8] -> CASP6; 120990143 [CASP3]/120990145 [CASP3]; CASP7/120987211 [CASP7]
CASP6 -| LMNA group (LMNA, LMNB1, LMNB2, 120985868 [LMNB]); ACTG1/121008493 [ACTB_G1]
CASP7/120987211 [CASP7] -| PARP1 group (PARP1, PARP2, PARP3, PARP4); ACTG1/121008493 [ACTB_G1]
120990143 [CASP3]/120990145 [CASP3] -| SPTAN1; PARP1 group; DFFA; ACTG1/121008493 [ACTB_G1]
FASLG -> FAS
FAS -> FADD; DAXX
DAXX -> MAP3K5
MAP3K5 -> MAPK10/MAPK8 (phosphorylation)
MAPK10/MAPK8 -| BCL2L1; BCL2 (phosphorylation)
MAPK10/MAPK8 -> BAD; JUN; FOS (phosphorylation)
BAD -| BCL2
BCL2 -| BAX; BAK1
BCL2L1 -| BAX; BAK1
FOS => 120986731 [TP53]; FAS; FASLG; BCL2L11
JUN => 120986731 [TP53]; FAS; FASLG; BCL2L11
CFLAR -| 121008461 [CASP8]; 121007625 [CASP10]
the complex of TRAF2 + ERN1/ERN2 -> MAP3K5
EIF2AK3 phosphorylates EIF2S1
EIF2S1 -> ATF4
ATF4 => DDIT3
DDIT3 -| BCL2L1; BCL2 (indirect effect)
Calcium cation -> CAPN1 group (CAPN1, CAPN11, CAPN2, 120980825 [CAPN1], 121009330 [CAPN1], 120977198 [CAPN2])
120977834 [TNF] -> TNFRSF1A
TNFRSF1A -> the complex of FADD + TRADD; the complex of TRAF2 + RIPK1 + TRADD
the complex of FADD + TRADD -> 121008461 [CASP8]; 121007625 [CASP10]
TRAF2 -> DAB2IP; MAP3K14
DAB2IP -> MAP3K5
MAP3K14 -> CHUK/IKBKB/IKBKG (phosphorylation)
CHUK/IKBKB/IKBKG phosphorylates NFKBIA
NFKBIA -+- NFKB1/RELA
NFKB1/RELA => PTPN13; CFLAR; BIRC2 group (BIRC2, XIAP, BIRC5, 120993933 [BIRC5]); GADD45A/GADD45G/GADD45B; TRAF1/TRAF2; BCL2L1
CTSB group (CTSB, CTSC, CTSF, CTSL, CTSO, CTSZ, 120981127 [CTSD], 120981181 [CTSD], 120981857 [CTSK], 120982069 [CTSK], 120985711 [CTSL], 120985714 [CTSL], 120985715 [CTSL], 120982070 [CTSS], 120982478 [CTSS]) -| BCL2L1; BCL2; BIRC2 group
BIRC2 group -| CASP9; 120990143 [CASP3]/120990145 [CASP3]; CASP7/120987211 [CASP7]
CASP9 -| PARP1 group
CASP9 -> CASP6; 120990143 [CASP3]/120990145 [CASP3]; CASP7/120987211 [CASP7]
MCL1 -| BCL2L11
BCL2L11 -| BCL2L1; BCL2
BCL2L11 -> BAX
DIABLO -| BIRC2 group
120993269 [SEPT4] -| BIRC2 group
HTRA2 -| BIRC2 group
ATM -> 120986731 [TP53] (phosphorylation)
120986731 [TP53] => BAK1; BAX; PIDD1; APAF1; FAS; 120981141 [TNFRSF10A_B]; PMAIP1
PMAIP1 -| BCL2; BCL2L1
121002252 [CYC]/121008588 [CYC] -> CASP9
121002252 [CYC]/121008588 [CYC] --- APAF1
APAF1 -> CASP9
NGF -> NTRK1
NTRK1 -> PIK3CD group (PIK3CD, PIK3CB, PIK3CA, PIK3R3, PIK3R2, PIK3R1); HRAS group (HRAS, KRAS, NRAS, 121001799 [KRAS]) (indirect effect)
HRAS group -> RAF1
RAF1 -> MAP2K1/MAP2K2 (phosphorylation)
MAP2K1/MAP2K2 -> MAPK1 (phosphorylation)
MAPK1 => BCL2 (indirect effect)
PIK3CD group -> Phosphatidylinositol-3,4,5-trisphosphate
Phosphatidylinositol-3,4,5-trisphosphate -> PDPK1
PDPK1 -> AKT1/AKT2 (phosphorylation)
AKT1/AKT2 -| BAD (phosphorylation)
AKT1/AKT2 -> CHUK/IKBKB/IKBKG (phosphorylation)
CSF2RB -> HRAS group
CSF2RB -> PIK3CD group (indirect effect)

Genes:
SPTAN1 (120977045): spectrin alpha chain, non-erythrocytic 1 isoform X1 [K06114]
ENDOG (120977084): endonuclease G, mitochondrial [K01173]
XIAP (120977195): E3 ubiquitin-protein ligase XIAP [K04725; EC 2.3.2.27]
120977198: calpain-2 catalytic subunit-like [K03853; EC 3.4.22.53]
TRAF2 (120977315): TNF receptor-associated factor 2 isoform X1 [K03173; EC 2.3.2.27]
120977834: tumor necrosis factor superfamily, member 2 [K03156]
TRAF1 (120977869): TNF receptor-associated factor 1 isoform X1 [K03172]
120977943: tubulin alpha chain, testis-specific [K07374]
DAB2IP (120978007): disabled homolog 2-interacting protein [K19901]
RAF1 (120978563): LOW QUALITY PROTEIN: RAF proto-oncogene serine/threonine-protein kinase [K04366; EC 2.7.11.1]
ATF4 (120978575): cyclic AMP-dependent transcription factor ATF-4 [K04374]
PARP3 (120978631): protein mono-ADP-ribosyltransferase PARP3 [K10798; EC 2.4.2.-]
PIK3R3 (120978688): phosphatidylinositol 3-kinase regulatory subunit gamma [K02649]
APAF1 (120978714): apoptotic protease-activating factor 1 [K02084]
FASLG (120978943): tumor necrosis factor ligand superfamily member 6 [K04389]
JUN (120979042): LOW QUALITY PROTEIN: transcription factor AP-1 [K04448]
GADD45A (120979333): growth arrest and DNA damage-inducible protein GADD45 alpha [K04402]
ITPR1 (120979744): inositol 1,4,5-trisphosphate receptor type 1 isoform X1 [K04958]
CSF2RB (120979831): cytokine receptor common subunit beta [K04738]
TRADD (120980123): tumor necrosis factor receptor type 1-associated DEATH domain protein [K03171]
FADD (120980177): FAS-associated death domain protein [K02373]
RELA (120980391): transcription factor p65 isoform X1 [K04735]
CAPN1 (120980824): calpain-1 catalytic subunit [K01367; EC 3.4.22.52]
120980825: calpain-1 catalytic subunit-like isoform X1 [K01367; EC 3.4.22.52]
PIDD1 (120981003): p53-induced death domain-containing protein 1 isoform X1 [K10130]
HRAS (120981053): GTPase HRas isoform X1 [K02833]
CTSF (120981110): cathepsin F [K01373; EC 3.4.22.41]
120981127: cathepsin D-like [K01379; EC 3.4.23.5]
120981141: tumor necrosis factor receptor superfamily member 11A-like [K04722]
120981181: cathepsin D-like [K01379; EC 3.4.23.5]
NTRK1 (120981563): high affinity nerve growth factor receptor [K03176; EC 2.7.10.1]
EIF2S1 (120981700): eukaryotic translation initiation factor 2 subunit 1 [K03237]
120981857: cathepsin K-like [K01371; EC 3.4.22.38]
120982069: cathepsin K-like isoform X1 [K01371; EC 3.4.22.38]
120982070: cathepsin S-like [K01368; EC 3.4.22.27]
FOS (120982209): proto-oncogene c-Fos [K04379]
BAD (120982316): bcl2-associated agonist of cell death [K02158]
LMNA (120982346): lamin [K12641]
NFKBIA (120982425): NF-kappa-B inhibitor alpha [K04734]
120982478: cathepsin S-like [K01368; EC 3.4.22.27]
MCL1 (120982515): induced myeloid leukemia cell differentiation protein Mcl-1 [K02539]
AKT1 (120982548): RAC-alpha serine/threonine-protein kinase isoform X1 [K04456; EC 2.7.11.1]
120984531: tubulin alpha-3 chain [K07374]
120984547: tubulin alpha-8 chain-like [K07374]
120985711: zingipain-2-like [K01365; EC 3.4.22.15]
120985714: zingipain-2-like [K01365; EC 3.4.22.15]
120985715: zingipain-2-like isoform X1 [K01365; EC 3.4.22.15]
120985868: lamin B [K07611]
MAP2K1 (120986019): dual specificity mitogen-activated protein kinase kinase 1 [K04368; EC 2.7.12.2]
IKBKB (120986314): inhibitor of nuclear factor kappa-B kinase subunit beta [K07209; EC 2.7.11.10]
120986731: cellular tumor antigen p53-like [K04451]
120987211: caspase-7-like [K04397; EC 3.4.22.60]
LMNB1 (120988482): lamin-B1 isoform X1 [K07611]
DIABLO (120988593): diablo homolog, mitochondrial [K10522]
MAPK1 (120988704): mitogen-activated protein kinase 1 [K04371; EC 2.7.11.24]
PARP2 (120988950): poly [ADP-ribose] polymerase 2 [K10798, K28005; EC 2.4.2.-, 2.4.2.30]
GADD45G (120989077): growth arrest and DNA damage-inducible protein GADD45 gamma [K04402]
CTSL (120989104): procathepsin L [K01365; EC 3.4.22.15]
MAP2K2 (120989541): dual specificity mitogen-activated protein kinase kinase 2 [K04369; EC 2.7.12.2]
PIK3R2 (120989607): phosphatidylinositol 3-kinase regulatory subunit beta [K02649]
LMNB2 (120989612): lamin-B2 [K07611]
PTPN13 (120989710): tyrosine-protein phosphatase non-receptor type 13 isoform X1 [K02374]
NFKB1 (120989857): nuclear factor NF-kappa-B p105 subunit [K02580]
CASP6 (120989915): caspase-6 isoform X1 [K04396; EC 3.4.22.59]
120990143: caspase-3-like [K02187; EC 3.4.22.56]
120990145: caspase-3-like [K02187; EC 3.4.22.56]
EIF2AK3 (120990444): eukaryotic translation initiation factor 2-alpha kinase 3 isoform X1 [K08860; EC 2.7.11.1]
HTRA2 (120990589): serine protease HTRA2, mitochondrial [K08669; EC 3.4.21.108]
GADD45B (120991615): growth arrest and DNA damage-inducible protein GADD45 beta [K04402]
MAPK10 (120991666): mitogen-activated protein kinase 10 isoform X1 [K04440; EC 2.7.11.24]
120991680: tubulin alpha chain, testis-specific-like isoform X1 [K07374]
CTSO (120991742): cathepsin O [K01374; EC 3.4.22.42]
PMAIP1 (120992235): phorbol-12-myristate-13-acetate-induced protein 1 [K10131]
PIK3R1 (120992399): phosphatidylinositol 3-kinase regulatory subunit alpha isoform X1 [K02649]
120993269: septin 4 [K16943]
NGF (120993328): beta-nerve growth factor [K02582]
120993933: baculoviral IAP repeat-containing protein 5.1-like [K08731]
CASP9 (120993957): caspase-9 [K04399; EC 3.4.22.62]
PARP4 (120994003): protein mono-ADP-ribosyltransferase PARP4 [K10798; EC 2.4.2.-]
NRAS (120994996): GTPase NRas isoform X1 [K07828]
ITPR3 (120995158): LOW QUALITY PROTEIN: inositol 1,4,5-trisphosphate receptor type 3 [K04960]
BAK1 (120995161): bcl-2 homologous antagonist/killer isoform X1 [K14021]
120995176: tubulin alpha-8 chain [K07374]
120995963: tubulin alpha chain isoform X1 [K07374]
120995966: tubulin alpha-1A chain [K07374]
120995967: tubulin alpha chain [K07374]
DDIT3 (120996062): DNA damage-inducible transcript 3 protein [K04452]
ATM (120996370): serine-protein kinase ATM [K04728; EC 2.7.11.1]
BIRC2 (120996399): baculoviral IAP repeat-containing protein 2 [K16060]
CTSC (120996451): dipeptidyl peptidase 1 [K01275; EC 3.4.14.1]
PIK3CD (120996957): LOW QUALITY PROTEIN: phosphatidylinositol 4,5-bisphosphate 3-kinase catalytic subunit delta isoform [K00922; EC 2.7.1.153]
CTSB (120997204): cathepsin B [K01363; EC 3.4.22.1]
PIK3CB (120997646): phosphatidylinositol 4,5-bisphosphate 3-kinase catalytic subunit beta isoform isoform X1 [K00922; EC 2.7.1.153]
TNFSF10 (120997891): tumor necrosis factor ligand superfamily member 10 [K04721]
PIK3CA (120997902): phosphatidylinositol 4,5-bisphosphate 3-kinase catalytic subunit alpha isoform [K00922; EC 2.7.1.153]
MAP3K5 (120998524): mitogen-activated protein kinase kinase kinase 5 [K04426; EC 2.7.11.25]
DFFB (120998617): DNA fragmentation factor subunit beta isoform X1 [K02311; EC 3.-.-.-]
BCL2L11 (120998695): bcl-2-like protein 11 isoform X1 [K16341]
CAPN2 (120999612): calpain-2 catalytic subunit [K03853; EC 3.4.22.53]
PARP1 (120999625): poly [ADP-ribose] polymerase 1 [K24070; EC 2.4.2.30]
DFFA (120999697): DNA fragmentation factor subunit alpha [K02310]
CAPN11 (120999823): calpain-11 [K01367; EC 3.4.22.52]
BCL2 (121001044): apoptosis regulator Bcl-2 isoform X1 [K02161]
RIPK1 (121001072): receptor-interacting serine/threonine-protein kinase 1 isoform X1 [K02861; EC 2.7.11.1]
121001799: GTPase KRas [K07827]
121002252: cytochrome c [K08738]
BAX (121002334): apoptosis regulator BAX [K02159]
ACTG1 (121003202): actin, cytoplasmic 2 [K05692]
MAPK8 (121003247): mitogen-activated protein kinase 8 isoform X1 [K04440; EC 2.7.11.24]
CHUK (121003342): inhibitor of nuclear factor kappa-B kinase subunit alpha [K04467; EC 2.7.11.10]
TNFRSF1A (121003720): tumor necrosis factor receptor superfamily member 1A [K03158]
ITPR2 (121003741): inositol 1,4,5-trisphosphate receptor type 2 isoform X1 [K04959]
CASP7 (121003754): caspase-7 [K04397; EC 3.4.22.60]
ERN1 (121004043): serine/threonine-protein kinase/endoribonuclease IRE1 [K08852; EC 2.7.11.1, 3.1.26.-]
CTSZ (121004181): cathepsin Z [K08568; EC 3.4.18.1]
BIRC5 (121004207): baculoviral IAP repeat-containing protein 5 [K08731]
CASP2 (121004327): caspase-2 [K02186; EC 3.4.22.55]
MAP3K14 (121004595): mitogen-activated protein kinase kinase kinase 14 [K04466; EC 2.7.11.25]
TUBA8 (121004701): tubulin alpha-8 chain [K07374]
KRAS (121004973): GTPase KRas isoform X1 [K07827]
FAS (121005536): tumor necrosis factor receptor superfamily member 6 [K04390]
BCL2L1 (121005917): bcl-2-like protein 1 [K04570]
PDPK1 (121007440): 3-phosphoinositide-dependent protein kinase 1 [K06276; EC 2.7.11.1]
121007625: LOW QUALITY PROTEIN: caspase-8-like [K04400; EC 3.4.22.63]
121008002: perforin 1 [K07818]
121008062: perforin 1 [K07818]
ERN2 (121008219): serine/threonine-protein kinase/endoribonuclease IRE2 [K08852; EC 2.7.11.1, 3.1.26.-]
121008461: caspase-8-like isoform X1 [K04398; EC 3.4.22.61]
121008493: actin, cytoplasmic 1 [K05692]
121008571: perforin 1 [K07818]
121008588: cytochrome c [K08738]
121008856: tubulin alpha chain [K07374]
121008860: tubulin alpha-1A chain-like [K07374]
121008861: tubulin alpha-1A chain-like [K07374]
121008862: tubulin alpha-1A chain-like [K07374]
121008868: tubulin alpha-1A chain-like [K07374]
CFLAR (121008981): CASP8 and FADD-like apoptosis regulator isoform X1 [K04724]
IKBKG (121009140): NF-kappa-B essential modulator isoform X1 [K07210]
AKT2 (121009286): RAC-beta serine/threonine-protein kinase [K04456; EC 2.7.11.1]
AIFM1 (121009326): apoptosis-inducing factor 1, mitochondrial isoform X1 [K04727; EC 1.-.-.-]
121009330: calpain-1 catalytic subunit-like [K01367; EC 3.4.22.52]
DAXX (121009474): death domain-associated protein 6 [K02308]

Compounds on the reference map, across all species:
Hydrogen peroxide; Calcium cation; Sphingosine; Phosphatidylinositol-3,4,5-trisphosphate

Related pathways:
MAPK signaling pathway; Calcium signaling pathway; p53 signaling pathway; Protein processing in endoplasmic reticulum
